Glutathione metabolism - Rhizobium etli bv. mimosae Mim1
KEGG pathway rel00480
Organism: Rhizobium etli bv. mimosae Mim1 (Prokaryotes > Bacteria > Alphaproteobacteria > Rhizobium)
Projected from a reference pathway through KEGG orthologs, so not all of it need apply to this organism.
Class: Metabolism > Metabolism of other amino acids

## Glutathione biosynthesis, glutamate => glutathione (module M00118, complete in this genome)
1) L-Glutamate => gamma-L-Glutamyl-L-cysteine. ATP + L-Glutamate + L-Cysteine <=> ADP + Orthophosphate + gamma-L-Glutamyl-L-cysteine (R00894, EC 6.3.2.2). Catalysed by glutamate---cysteine ligase: gsh (REMIM1_CH00812).
2) gamma-L-Glutamyl-L-cysteine => Glutathione. ATP + gamma-L-Glutamyl-L-cysteine + Glycine <=> ADP + Orthophosphate + Glutathione (R00497, EC 6.3.2.3). Catalysed by glutathione synthase: gshB (REMIM1_CH00326).

## Further reactions
- 5-Oxoproline => L-Glutamate. ATP + 5-Oxoproline + 2 H2O <=> ADP + Orthophosphate + L-Glutamate (R00251, EC 3.5.2.9). Catalysed by 5-oxoprolinase (ATP-hydrolysing): REMIM1_PD00317; 5-oxoprolinase (ATP-hydrolysing) subunit A: REMIM1_PF00843, REMIM1_PF00155; 5-oxoprolinase (ATP-hydrolysing) subunit C: REMIM1_PF00154.
- NADPH + Glutathione disulfide => NADP+ + Glutathione. 2 Glutathione + NADP+ <=> Glutathione disulfide + NADPH + H+ (R00115, EC 1.8.1.7). Catalysed by glutathione reductase (NADPH): gor (REMIM1_CH02391).
- Glutathione => Glutathione disulfide. Hydrogen peroxide + 2 Glutathione <=> Glutathione disulfide + 2 H2O (R00274, EC 1.11.1.9). Catalysed by glutathione peroxidase: REMIM1_CH01617.
- Glutathione => Cys-Gly + L-Glutamate. Glutathione + H2O <=> Cys-Gly + L-Glutamate (R00494, EC 3.4.19.13). Catalysed by gamma-glutamyltranspeptidase / glutathione hydrolase: ggt (REMIM1_CH03607), REMIM1_CH02156, REMIM1_PC00175.
- Cys-Gly => Glycine + L-Cysteine. Cys-Gly + H2O <=> L-Cysteine + Glycine (R00899, EC 3.4.11.1, 3.4.11.2). Catalysed by leucyl aminopeptidase: pepA (REMIM1_CH01469), REMIM1_CH00220; aminopeptidase N: pepN (REMIM1_CH01303).
- Glutathione + L-Amino acid => (5-L-Glutamyl)-L-amino acid + Cys-Gly. Glutathione + L-Amino acid <=> Cys-Gly + (5-L-Glutamyl)-L-amino acid (R01262, EC 2.3.2.2). Catalysed by gamma-glutamyltranspeptidase / glutathione hydrolase: ggt, REMIM1_CH02156, REMIM1_PC00175.
- RX + Glutathione => R-S-Glutathione. RX + Glutathione <=> Halide + R-S-Glutathione (R03522, EC 2.5.1.18). Catalysed by glutathione S-transferase: REMIM1_CH00285, gst (REMIM1_CH01203), REMIM1_CH01217, gstA-1 (REMIM1_CH01279), REMIM1_CH00313, REMIM1_CH01495, REMIM1_CH01094, REMIM1_CH01023, REMIM1_CH01149, REMIM1_PD00221, gstA-2 (REMIM1_PB00102), REMIM1_CH02440, REMIM1_CH02331, REMIM1_CH04111.
- R-S-Glutathione => R-S-Cysteinylglycine + L-Glutamate. R-S-Glutathione + H2O <=> R-S-Cysteinylglycine + L-Glutamate (R03916, EC 2.3.2.2). Catalysed by gamma-glutamyltranspeptidase / glutathione hydrolase: ggt, REMIM1_CH02156, REMIM1_PC00175.
- R-S-Cysteinylglycine => S-Substituted L-cysteine + Glycine. R-S-Cysteinylglycine + H2O <=> S-Substituted L-cysteine + Glycine (R04951, EC 3.4.11.1, 3.4.11.2). Catalysed by leucyl aminopeptidase: pepA, REMIM1_CH00220; aminopeptidase N: pepN.
- Glutathione <=> Cys-Gly + 5-Oxoproline (R11861, EC 4.3.2.7). Catalysed by glutathione-specific gamma-glutamylcyclotransferase: REMIM1_CH01084, REMIM1_PB00018, REMIM1_PF00285, REMIM1_CH03891.
- Glutathione => Glutathione disulfide. 2 Glutathione + ROOH <=> Glutathione disulfide + H2O + ROH (R12578, EC 1.11.1.27). Catalysed by glutaredoxin/glutathione-dependent peroxiredoxin: REMIM1_CH00986.
- NADP+ => NADPH. Isocitrate + NADP+ <=> 2-Oxoglutarate + CO2 + NADPH + H+ (R00267, EC 1.1.1.42). Catalysed by isocitrate dehydrogenase: icd (REMIM1_CH02329).
- NADP+ => NADPH. 6-Phospho-D-gluconate + NADP+ <=> D-Ribulose 5-phosphate + CO2 + NADPH + H+ (R01528, EC 1.1.1.44). Catalysed by 6-phosphogluconate dehydrogenase: REMIM1_CH03555, gnd (REMIM1_CH02490).
- NADP+ => NADPH. beta-D-Glucose 6-phosphate + NADP+ <=> D-Glucono-1,5-lactone 6-phosphate + NADPH + H+ (R02736, EC 1.1.1.363, 1.1.1.49). Catalysed by glucose-6-phosphate 1-dehydrogenase: zwf-1 (REMIM1_CH00717), zwf-2 (REMIM1_CH01190).
- L-Ornithine => Putrescine. L-Ornithine <=> Putrescine + CO2 (R00670, EC 4.1.1.17). Catalysed by ornithine decarboxylase: REMIM1_CH03705.

## Modules complete in this genome
- Glutathione biosynthesis, glutamate => glutathione (M00118)
